Organism: Marchantia polymorpha
Source: MpolymorphaCyc enzyme list, placed on PMN pathways by enzyme name (computationally predicted pathway/genome database)

Reactions in order:
1. glycerone phosphate + NAD(P)H + H+ => sn-glycerol 3-phosphate + NAD(P)+ (EC 1.1.1.94)
   no enzyme is linked to this step in the database
2. an acyl-[acyl-carrier protein] + sn-glycerol 3-phosphate => a 2-lysophosphatidate + a soluble [acyl-carrier protein] (EC 2.3.1.15)
   enzyme: acyl-acp:sn-glycerol-3-phosphate 1-O-acyltransferase, encoded by Mapoly0045s0098, Mapoly0074s0011, Mapoly0046s0032, Mapoly0044s0096, Mapoly0156s0003, Mapoly0005s0123, Mapoly0113s0056
3. a 2-lysophosphatidate + an acyl-[acyl-carrier protein] => a phosphatidate + a soluble [acyl-carrier protein] (EC 2.3.1.51)
   no enzyme is linked to this step in the database
4. CTP + a phosphatidate + H+ => a CDP-diacylglycerol + diphosphate (EC 2.7.7.41)
   enzyme: CTP:phosphatidate cytidyltransferase, encoded by Mapoly0019s0171, Mapoly0037s0028, Mapoly0041s0077
5. a CDP-diacylglycerol + sn-glycerol 3-phosphate => CMP + a phosphatidylglycerophosphate + H+ (EC 2.7.8.5)
   enzyme: phosphatidylglycerophosphate synthase, encoded by Mapoly0167s0008, Mapoly0114s0019
6. a phosphatidylglycerophosphate + H2O => a phosphatidylglycerol + phosphate (EC 3.1.3.27)
   enzyme: phosphatidylglycerophosphatase, encoded by Mapoly0095s0041

Genes (13): Mapoly0045s0098, Mapoly0074s0011, Mapoly0046s0032, Mapoly0044s0096, Mapoly0156s0003, Mapoly0005s0123, Mapoly0113s0056, Mapoly0019s0171, Mapoly0037s0028, Mapoly0041s0077, Mapoly0167s0008, Mapoly0114s0019, Mapoly0095s0041

The pathway described above is: phosphatidylglycerol biosynthesis I (plastidic)

Identifier: PWY4FS-7
Pathway class: Phosphatidylglycerol Biosynthesis
Sub-pathways: CDP-diacylglycerol biosynthesis II
Evidence in the reference record: computational

Summary (from the reference record of this pathway):
This pathway occurs in the plastid. Plastid envelop and thylakoid membranes are predominated by glycolipids. Phosphatidylglycerol is the the only phospholipid found in chloroplast thylakoids, and is critical for the structural and functional integrity of the thylakoid membranes. In this pathway, phosphatidylglycerol is assembled de novo from the newly synthesized fatty acids (acyl-ACPs) within the plastid. It is also referred as the prokaryotic pathway. In Arabidopsis, this pathway accounts for about 85% of phosphatidylglycerol in the plastid.
